A KEGG organism pathway
Organism: Erysipelothrix larvae (Prokaryotes > Bacteria > other Bacillota > Erysipelothrix)
Genes are placed on KEGG's reference pathway by orthology. The organism may not use every step.

## Reactions
  Phenylacetyl-CoA => Phenylacetic acid. Phenylacetyl-CoA + H2O <=> Phenylacetic acid + CoA (R09840, EC 3.1.2.-). Catalysed by acyl-CoA thioesterase: AOC36_04550.
  2-Phenylacetamide => Phenylacetic acid. 2-Phenylacetamide + H2O <=> Phenylacetic acid + Ammonia (R02540, EC 3.5.1.4). Catalysed by amidase: AOC36_09115.
  Phenylethyl alcohol <=> Phenylacetaldehyde. Phenylethyl alcohol + NAD+ <=> Phenylacetaldehyde + NADH + H+ (R02611, EC 1.1.1.90). Catalysed by aryl-alcohol dehydrogenase: AOC36_06550, AOC36_01805.

This pathway is Phenylalanine metabolism - Erysipelothrix larvae.
KEGG pathway erl00360
Class: Metabolism > Amino acid metabolism
